A KEGG organism pathway
Organism: Lysinibacillus sphaericus (Prokaryotes > Bacteria > Bacilli > Lysinibacillus)
The steps and any description are KEGG's general ones. This genome's genes are matched to them by orthology.

Interactions and regulation (reference wiring, genes placed by orthology)
- Key: -> activation, -| inhibition, => induced expression, =| repressed expression, --- binding, -+- dissociation, ..> indirect effect, -/- lost interaction, ... state change.
- Sulfate/Thiosulfate is linked to the complex of cysA + cysW + cysT (relation type not given)
- Orthophosphate is linked to the complex of pstB + yqgI + yqgH + Bsph_3636 [pstS] (relation type not given)
- L-Glutamine is linked to the complex of glnQ + yckA + Bsph_0453 [glnH] (relation type not given)
- Hemine is linked to the complex of hrtA/Bsph_0344 [hrtA] + Bsph_0343 [hrtB] (relation type not given)
- Spermidine/Putrescine is linked to the complex of potA/Bsph_1331 [potA] + potB + Bsph_1328 [potC] + Bsph_1327 [potD] (relation type not given)
- Fe3+ is linked to the complex of fbpC/potA + fbpB/Bsph_0649 [afuB] + Bsph_0651 [afuA]/Bsph_1359 [afuA] (relation type not given)
- Molybdate is linked to the complex of modB + Bsph_3311 [modA] (relation type not given)
- L-Cystine is linked to the complex of ytmN + ytmM/yxeN + ytmL + ytmK (relation type not given)
- Bacitracin is linked to the complex of bceA/Bsph_0686 [bceA] + bceB/Bsph_0687 [bceB] (relation type not given)
- L-Arginine/L-Lysine/L-Histidine is linked to the complex of yqiX + yqiY + Bsph_0674 [artR] (relation type not given)
- Maltose/Maltodextrin is linked to msmX (relation type not given)
- Betaine/Choline/L-Proline is linked to the complex of opuAA + opuAB + Bsph_1262 [proX]/Bsph_1746 [proX] (relation type not given)
- Betaine/Choline/L-Proline is linked to the complex of opuCA + Bsph_2295 [opuC] (relation type not given)
- Galactose oligosaccharide/Cyclomaltodextrin/Maltodextrin is linked to msmX (relation type not given)
- L-Lysine is linked to the complex of yqiZ + glnP + Bsph_2787 [lysX1] (relation type not given)
- L-Valine/L-Leucine/L-Isoleucine is linked to the complex of braG + livG + braE + braD + Bsph_4670 [livK] (relation type not given)
- Melibiose/Raffinose/Isomaltotriose is linked to the complex of msmX + yurN + yurO (relation type not given)
- Mannitol/D-Sorbitol is linked to msmX (relation type not given)
- D-Methionine is linked to the complex of metN + metI + metQ/Bsph_0544 [metQ] (relation type not given)
- Sucrose/Maltose/alpha,alpha-Trehalose is linked to msmX (relation type not given)
- Aldotetraouronic acid is linked to the complex of Bsph_1251 [lplC] + Bsph_1250 [lplB] + lplA (relation type not given)
- Oligopeptide is linked to the complex of oppF/amiF/Bsph_0120 [oppF] + oppD/amiE/Bsph_0120 [oppF] + dppC/oppC/amiD + oppB/amiC/Bsph_0122 [oppB] + dppE/oppA/aliB (relation type not given)
- Nickel(2+) is linked to the complex of nikE + dppD + nikC + nikB + Bsph_2977 [nikA] (relation type not given)
- Cellobiose is linked to msmX (relation type not given)
- alpha-1,5-L-Arabinobiose/alpha-1,5-L-Arabinotriose/alpha-1,5-L-Arabinotetraose is linked to msmX (relation type not given)
- Chitobiose is linked to msmX (relation type not given)
- D-Glucose/D-Mannose is linked to msmX (relation type not given)
- Adenosine/Inosine/Uridine is linked to the complex of yufN/Bsph_1617 [bmpA] + Bsph_1620 [nupC] + Bsph_1618 [nupA] + Bsph_1619 [nupB] (relation type not given)
- Zinc cation is linked to the complex of zurA + Bsph_3673 [znuB] + adcA (relation type not given)
- Zinc cation/Manganese/Fe2+ is linked to the complex of mntB + mntD + mntA (relation type not given)
- Cobalt ion is linked to the complex of Bsph_3451 [cbiQ] + Bsph_3449 [cbiM] + cbiO + cbiN (relation type not given)
- Nickel is linked to the complex of Bsph_3451 [cbiQ] + Bsph_3449 [cbiM] + cbiO (relation type not given)
- Biotin is linked to Bsph_2383 [bioY]/Bsph_3467 [bioY] (relation type not given)
- Biotin is linked to the complex of cbiO + Bsph_2383 [bioY]/Bsph_3467 [bioY] (relation type not given)

Genes
- Bsph_0597: Sulfate-binding protein precursor (Sulfate starvation-induced protein 2) (SSI2) [K23163]
- cysT (Bsph_0596): Sulfate transport system permease protein [K02046]
- cysW (Bsph_0595): Sulfate transport system permease protein [K02047]
- cysA (Bsph_0594): Sulfate/thiosulfate import ATP-binding protein [K02045; EC 7.3.2.3]
- Bsph_3311: Molybdate-binding periplasmic protein precursor [K02020]
- modB (Bsph_3312): Molybdenum transport system permease protein [K02018]
- Bsph_0651: iron ABC transporter substrate-binding protein [K02012]
- Bsph_1359: ABC transporter, periplasmic binding protein [K02012]
- Bsph_0649: Probable ABC transporter permease protein y4fN [K02011]
- fbpB (Bsph_1358): Putative ferric transport system permease protein fbpB 1 [K02011]
- fbpC (Bsph_0650): Ferric cations import ATP-binding protein [K02010; EC 7.2.2.7]
- potA (Bsph_1357): Spermidine/putrescine import ATP-binding protein [K02010; EC 7.2.2.7]
- Bsph_1327: Spermidine/putrescine-binding periplasmic protein precursor (SPBP) [K11069]
- Bsph_1328: spermidine:putrescine ABC transporter permease [K11070]
- potB (Bsph_1329): Spermidine/putrescine transport system permease protein [K11071]
- potA (Bsph_1330): ABC transporter ATP-binding protein - spermidine/putrescine transport [K11072; EC 7.6.2.11]
- Bsph_1331: spermidine/putrescine ABC transporter (ATP-binding protein) [K11072; EC 7.6.2.11]
- Bsph_1262: glycine betaine ABC transporter glycine betaine-binding protein [K02002]
- Bsph_1746: Glycine betaine-binding protein precursor [K02002]
- opuAB (Bsph_1747): Glycine betaine transport system permease protein [K02001]
- opuAA (Bsph_1748): Glycine betaine transport ATP-binding protein [K02000; EC 7.6.2.9]
- Bsph_2295: Glycine betaine/carnitine/choline-binding protein precursor (Osmoprotectant-binding protein) [K05845, K05846]
- opuCA (Bsph_2294): Glycine betaine/carnitine/choline transport ATP-binding protein [K05847; EC 7.6.2.9]
- msmX (Bsph_1260): Probable multiple sugar-binding transport ATP-binding protein [K10112; EC 7.5.2.-]
- yurO (Bsph_0763): Hypothetical ABC transporter extracellular-binding protein yurO precursor [K10117]
- yurN (Bsph_0764): Hypothetical ABC transporter permease protein [K10118]
- lplA (Bsph_1252): Lipoprotein lplA precursor [K17318]
- Bsph_1250: Protein lplB [K17319]
- Bsph_1251: Protein lplC [K17320]
- Bsph_1617: ABC transporter (lipoprotein) [K07335]
- yufN (Bsph_1867): Hypothetical lipoprotein yufN precursor [K07335]
- Bsph_1619: conserved hypothetical protein [K23535]
- Bsph_1620: conserved hypothetical protein [K23536]
- Bsph_1618: ABC transporter (ATP-binding protein) [K23537]
- Bsph_3636: Protein sphX precursor [K02040]
- yqgH (Bsph_3635): Probable ABC transporter permease protein [K02037]
- yqgI (Bsph_3634): Probable ABC transporter permease protein [K02038]
- pstB (Bsph_3633): Phosphate import ATP-binding protein [K02036; EC 7.3.2.1]
- Bsph_0453: Histidine-binding protein precursor (HBP) [K10036]
- yckA (Bsph_0454): Probable amino-acid ABC transporter permease protein [K10037]
- glnQ (Bsph_0455): Glutamine transport ATP-binding protein [K10038; EC 7.4.2.1]
- ytmK (Bsph_4088): polar amino acid transport system substrate-binding protein [K16957]
- ytmK (Bsph_4687): Probable amino-acid ABC transporter extracellular-binding protein ytmK precursor [K16957]
- ytmL (Bsph_4087): polar amino acid transport system permease protein [K16958]
- ytmL (Bsph_4686): Probable amino-acid ABC transporter permease protein [K16958]
- ytmM (Bsph_4086): Probable amino-acid ABC transporter permease protein [K16959]
- yxeN (Bsph_4685): Probable amino-acid ABC transporter permease protein [K16959]
- ytmN (Bsph_4684): Probable amino-acid ABC transporter ATP-binding protein [K16960; EC 7.4.2.1]
- yqiX (Bsph_0672): Probable amino-acid ABC transporter extracellular-binding protein yqiX precursor [K23059]
- yqiY (Bsph_0673): Probable amino-acid ABC transporter permease protein [K17077]
- Bsph_0674: polar amino acid transport system ATP-binding protein [K23060; EC 7.4.2.1]
- Bsph_2787: Histidine-binding protein precursor (HBP) (p29) [K17073]
- glnP (Bsph_2788): Glutamine transport system permease protein [K17074]
- yqiZ (Bsph_2789): Probable amino-acid ABC transporter ATP-binding protein [K17076]
- Bsph_4670: branched chain amino acid ABC transporter (substrate-binding protein) [K01999]
- braD (Bsph_4669): High-affinity branched-chain amino acid transport system permease protein [K01997]
- braE (Bsph_4668): High-affinity branched-chain amino acid transport system permease protein [K01998]
- livG (Bsph_4667): High-affinity branched-chain amino acid transport ATP-binding protein livG (LIV-I protein G) [K01995]
- braG (Bsph_4666): High-affinity branched-chain amino acid transport ATP-binding protein [K01996]
- Bsph_0544: amino acid ABC transporter (substrate binding protein) (lipoprotein) [K02073]
- metQ (Bsph_0915): D-methionine-binding lipoprotein metQ precursor [K02073]
- metI (Bsph_0543): Probable D-methionine transport system permease protein [K02072]
- metI (Bsph_0913): D-methionine transport system permease protein [K02072]
- metN (Bsph_0542): Methionine import ATP-binding protein metN 3 [K02071]
- metN (Bsph_0914): Methionine import ATP-binding protein metN 1 [K02071]
- dppE (Bsph_0117): Dipeptide-binding protein dppE precursor [K15580]
- oppA (Bsph_1480): Oligopeptide-binding protein oppA precursor [K15580]
- aliB (Bsph_2282): Oligopeptide-binding protein aliB precursor [K15580]
- Bsph_0122: oligopeptide ABC transporter (permease) [K15581]
- oppB (Bsph_1479): Oligopeptide transport system permease protein [K15581]
- amiC (Bsph_2283): Oligopeptide transport system permease protein [K15581]
- dppC (Bsph_0121): Dipeptide transport system permease protein [K15582]
- oppC (Bsph_1478): Oligopeptide transport system permease protein [K15582]
- amiD (Bsph_2284): Oligopeptide transport system permease protein [K15582]
- Bsph_0120: ABC transporter, ATP-binding protein [K10823, K15583]
- oppD (Bsph_1477): oligopeptide ABC transporter [K15583]
- amiE (Bsph_2285): Oligopeptide transport ATP-binding protein [K15583]
- oppF (Bsph_1476): Oligopeptide transport ATP-binding protein [K10823]
- amiF (Bsph_2286): Oligopeptide transport ATP-binding protein [K10823]
- Bsph_2977: Nickel-binding periplasmic protein precursor [K15584]
- nikB (Bsph_2976): Nickel transport system permease protein [K15585]
- nikC (Bsph_2975): Nickel transport system permease protein [K15586]
- dppD (Bsph_2974): Dipeptide transport ATP-binding protein [K15587; EC 7.2.2.11]
- nikE (Bsph_2973): Nickel import ATP-binding protein [K10824; EC 7.2.2.11]
- adcA (Bsph_4272): Zinc-binding protein adcA precursor [K09815]
- Bsph_3673: Probable metal transport system membrane protein TP_0036 [K09816]
- zurA (Bsph_3674): Zinc uptake system ATP-binding protein [K09817; EC 7.2.2.20]
- mntA (Bsph_3347): Manganese-binding lipoprotein mntA precursor [K11707]
- mntD (Bsph_3343): Manganese transport system membrane protein [K11709]
- mntB (Bsph_3346): Manganese transport system ATP-binding protein [K11710; EC 7.2.2.5]
- cbiN (Bsph_3450): probable cobalt transport protein [K02009]
- Bsph_3449: Protein cbiM [K02007]
- Bsph_3451: cobalt ABC transporter CbiQ, permease subunit [K02008]
- cbiO (Bsph_3452): Putative cobalt import ATP-binding protein cbiO 7 [K02006]
- Bsph_2383: biotin synthase [K03523]
- Bsph_3467: Protein bioY [K03523]
- cbiO (Bsph_4585): Cobalt import ATP-binding/permease protein [K16785]
- cbiO (Bsph_4587): Cobalt import ATP-binding protein cbiO 1 [K16786; EC 7.-.-.-]
- cbiO (Bsph_4586): Cobalt import ATP-binding protein cbiO 1 [K16787; EC 7.-.-.-]
- Bsph_1880: conserved hypothetical protein [K11051]
- Bsph_1881: Nod factor export ATP-binding protein I [K11050]
- Bsph_0343: putative ABC-transporter transmembrane subunit [K09813]
- Bsph_0344: conserved hypothetical protein [K09814; EC 7.6.2.-]
- hrtA (Bsph_3067): Putative hemin import ATP-binding protein [K09814; EC 7.6.2.-]
- Bsph_0687: ABC transporter, permease protein [K11632]
- bceB (Bsph_4620): Bacitracin export permease protein [K11632]
- Bsph_0686: ABC transporter (ATP-binding protein) [K11631]
- bceA (Bsph_4621): Bacitracin export ATP-binding protein [K11631]
- Bsph_4476: permease [K20460]
- Bsph_4475: conserved hypothetical protein [K20461]
- Bsph_4477: ABC transporter (ATP-binding protein) [K20459]
- Bsph_0193: conserved hypothetical protein [K19341]
- srtF (Bsph_0194): Lantibiotic transport ATP-binding protein [K19340]
- ftsX (Bsph_1186): Cell division protein ftsX-like protein [K09811]
- ftsE (Bsph_1185): Cell division ATP-binding protein [K09812]
- macB (Bsph_4374): Macrolide export ATP-binding/permease protein [K16918]
- ytrE (Bsph_4375): Hypothetical ABC transporter ATP-binding protein [K16920]
- Bsph_3291: Putative ABC transporter ATP-binding protein exp8 (Exported protein 8) [K18890]
- Bsph_2065: Multidrug resistance ABC transporter ATP-binding and permease protein [K18104; EC 7.6.2.2]
- yfiB (Bsph_0865): multidrug resistance protein [K18887]
- yfiB (Bsph_2453): Hypothetical ABC transporter ATP-binding protein [K18887]
- Bsph_0866: ABC transporter ATP-binding protein [K18888]
- Bsph_2454: ABC transporter ATP-binding protein [K18888]
- expZ (Bsph_4456): Nucleotide-binding protein [K18231]
- msrA (Bsph_4526): Erythromycin resistance ATP-binding protein [K18231]
- Bsph_2957: ABC transporter, ATP-binding protein [K19350]

This pathway is ABC transporters - Lysinibacillus sphaericus.
KEGG pathway lsp02010
Class: Environmental Information Processing > Membrane transport

The ATP-binding cassette (ABC) transporters form one of the largest known protein families, and are widespread in bacteria, archaea, and eukaryotes. They couple ATP hydrolysis to active transport of a wide variety of substrates such as ions, sugars, lipids, sterols, peptides, proteins, and drugs. The structure of a prokaryotic ABC transporter usually consists of three components; typically two integral membrane proteins each having six transmembrane segments, two peripheral proteins that bind and hydrolyze ATP, and a periplasmic (or lipoprotein) substrate-binding protein. Many of the genes for the three components form operons as in fact observed in many bacterial and archaeal genomes. On the other hand, in a typical eukaryotic ABC transporter, the membrane spanning protein and the ATP-binding protein are fused, forming a multi-domain protein with the membrane-spanning domain (MSD) and the nucleotide-binding domain (NBD).
